Pathway: Cobalamin transport and metabolism - Fervidobacterium gondwanense
KEGG pathway fgw04980
Organism: Fervidobacterium gondwanense (Prokaryotes > Bacteria > Thermotogota > Fervidobacterium)
Projected from a reference pathway through KEGG orthologs, so not all of it need apply to this organism.
Only part of this genome's gene assignments is listed here.
Class: Organismal Systems > Digestive system

Interactions and regulation (reference wiring, genes placed by orthology):
  Key: -> activation, -| inhibition, => induced expression, =| repressed expression, --- binding, -+- dissociation, ..> indirect effect, -/- lost interaction, ... state change.
  Cobamide coenzyme --- meaB

Genes:
  meaB (QO060_06580): GTPase [K07588; EC 3.6.5.-]
